Pathway: Mycolic acid biosynthesis - Psychroserpens ponticola
KEGG pathway ppon00074
Organism: Psychroserpens ponticola (Prokaryotes > Bacteria > Bacteroidota > Psychroserpens)
The steps and any description are KEGG's general ones. This genome's genes are matched to them by orthology.
Class: Metabolism > Lipid metabolism

Mycolic acids are alpha-alkyl, beta-hydroxy long-chain fatty acids, which are essential components of the cell walls of mycobacteria and related bacteria such as Nocardia and Rhodococcus. The structures of mycolic acids are composed of a meromycolic chain and an alpha-branch. Functional groups and carbon chain lengths vary depending on the genus, species and strain levels of bacteria. Corynebacteria also synthesize mycolic acids, called corynomycolic acids, which are shorter and less modified than mycobacterial mycolic acids. In mycobacteria, the biosynthetic pathway starts with de novo synthesis and elongation of fatty acids by FAS I and FAS II, respectively. FAS II products undergo further elongation, desaturation and modification to produce meromycolic acids, while carboxylation of very-long-chain acyl-CoA further elongated by FAS I yields carboxyacyl-CoA (alpha-branch). Mycolic beta-ketoester formed by condensation of the activated meromycolic chain and the carboxylated acyl chain, upon reduction, leads to the mature mycolate, TMM (trehalose monomycolate). Mycolyltransferase (Ag85) then catalyzes the transfer of a mycolate from TMM to the cell wall arabinogalactan and to other TMMs to form mAGP and TDM (trehalose dimycolate), respectively.

## Reactions
- Malonyl-CoA + Acyl-carrier protein => Malonyl-[acyl-carrier protein]. Malonyl-CoA + Acyl-carrier protein <=> CoA + Malonyl-[acyl-carrier protein] (R01626, EC 2.3.1.39). Catalysed by [acyl-carrier-protein] S-malonyltransferase: fabD (MUN68_001110).

## Other genes on the map
- MUN68_017110: phosphopantetheine-binding protein [K02078]
- MUN68_017340: acyl carrier protein [K02078]
- MUN68_016045: acyl-ACP desaturase [K03921; EC 1.14.19.2, 1.14.19.11, 1.14.19.26]
